Nitrogen metabolism in Proteocatella sphenisci DSM 23131
Subsystem of EMBL GEMs Proteocatella sphenisci DSM 23131, a genome-scale metabolic model of Proteocatella sphenisci DSM 23131. It holds 5 reactions and 4 genes.
The model file names no subsystems; reactions are grouped by the subsystem or pathway that their identifiers have in BiGG, VMH, KEGG or MetaCyc, so a group may be only a fragment of its pathway.

1. Allantoinase, EC 3.5.2.5
   Allantoin + H2O -> Allantoate + H+  (cytosol)
   Genes: WP_028829351.1 or WP_028829728.1

2. Nitric oxide reductase (rubredoxin)
   2 H+ + 2 Nitric oxide + 2 Rubredoxin reduced -> H2O + Nitrous oxide + 2 Rubredoxin oxidized  (cytosol)
   Genes: WP_028828401.1 and WP_071604430.1

3. Nitrite Reductase (Ubiquinole-8, periplasm)
   3 Ubiquinol-8 [cytosol] + 2 H+ [periplasm] + Nitrite [periplasm] -> 3 Ubiquinone-8 [cytosol] + 2 H2O [periplasm] + Ammonium [periplasm]

4. Nitrite Reductase (Menaquinole-8, periplasm)
   3 Menaquinol 8 [cytosol] + 2 H+ [periplasm] + Nitrite [periplasm] -> 3 Menaquinone 8 [cytosol] + 2 H2O [periplasm] + Ammonium [periplasm]

5. Ureidoglycolate hydrolase, EC 3.5.3.19
   2 H+ + H2O + (-)-Ureidoglycolate -> CO2 + Glyoxylate + 2 Ammonium  (cytosol)

Genes: WP_028829351.1, WP_028829728.1, WP_028828401.1, WP_071604430.1